Gluconeogenesis in Hyphomonas atlantica

Class: Carbohydrate biosynthesis. Proteins placed by automatic annotation (unreviewed entries).

Member: glucose-6-phosphate isomerase (EC 5.3.1.9). Genes: pgi (HY36_04870, A0A059E0E5)
  alpha-D-glucose 6-phosphate = beta-D-fructose 6-phosphate [RHEA:11816]
Member: triose-phosphate isomerase (EC 5.3.1.1). Genes: tpiA (HY36_07465, A0A059DYS4)
  D-glyceraldehyde 3-phosphate = dihydroxyacetone phosphate [RHEA:18585]
